# Arginine and proline metabolism - Campylobacter hominis
KEGG pathway cha00330
Organism: Campylobacter hominis (Prokaryotes > Bacteria > Campylobacterota > Campylobacter)
Genes are placed on KEGG's reference pathway by orthology. The organism may not use every step.
Class: Metabolism > Amino acid metabolism

[Proline biosynthesis, glutamate => proline (module M00015, complete in this genome)]
(1) L-Glutamate => L-Glutamyl 5-phosphate. ATP + L-Glutamate <=> ADP + L-Glutamyl 5-phosphate (R00239, EC 2.7.2.11). Catalysed by glutamate 5-kinase: proB (CHAB381_0677).
(2) L-Glutamyl 5-phosphate => L-Glutamate 5-semialdehyde. L-Glutamate 5-semialdehyde + Orthophosphate + NADP+ <=> L-Glutamyl 5-phosphate + NADPH + H+ (R03313, EC 1.2.1.41). Catalysed by glutamate-5-semialdehyde dehydrogenase: proA (CHAB381_1319).
(3) L-Glutamate 5-semialdehyde <=> (S)-1-Pyrroline-5-carboxylate. L-Glutamate 5-semialdehyde <=> (S)-1-Pyrroline-5-carboxylate + H2O (R03314). Non-enzymatic.
(4) (S)-1-Pyrroline-5-carboxylate <=> L-Proline. L-Proline + NADP+ <=> (S)-1-Pyrroline-5-carboxylate + NADPH + H+ (R01251, EC 1.5.1.2). Catalysed by pyrroline-5-carboxylate reductase: proC (CHAB381_0551).

[Further reactions]
L-Arginine => Agmatine. L-Arginine <=> Agmatine + CO2 (R00566, EC 4.1.1.19). Catalysed by arginine decarboxylase: speA (CHAB381_0926).
N4-Acetylaminobutanal => 4-Acetamidobutanoate. N4-Acetylaminobutanal + NAD+ + H2O <=> 4-Acetamidobutanoate + NADH + H+ (R05050, EC 1.2.1.3). Catalysed by aldehyde dehydrogenase (NAD+): CHAB381_1759.
(S)-1-Pyrroline-5-carboxylate <=> L-Proline. L-Proline + NAD+ <=> (S)-1-Pyrroline-5-carboxylate + NADH + H+ (R01248, EC 1.5.1.2). Catalysed by pyrroline-5-carboxylate reductase: proC.
Agmatine => N-Carbamoylputrescine. Agmatine + H2O <=> N-Carbamoylputrescine + Ammonia (R01416, EC 3.5.3.12). Catalysed by agmatine deiminase: CHAB381_0842.
N-Carbamoylputrescine => Putrescine. N-Carbamoylputrescine + H2O <=> Putrescine + CO2 + Ammonia (R01152, EC 3.5.1.53). Catalysed by N-carbamoylputrescine amidase: CHAB381_1124.
4-Aminobutyraldehyde => 4-Aminobutanoate. 4-Aminobutyraldehyde + NADP+ + H2O <=> 4-Aminobutanoate + NADPH + H+ (R01986, EC 1.2.1.3). Catalysed by aldehyde dehydrogenase (NAD+): CHAB381_1759.
4-Aminobutyraldehyde => 4-Aminobutanoate. 4-Aminobutyraldehyde + NAD+ + H2O <=> 4-Aminobutanoate + NADH + H+ (R02549, EC 1.2.1.3). Catalysed by aldehyde dehydrogenase (NAD+): CHAB381_1759.
Agmatine => N1-[(S)-3-amino-3-carboxypropyl]agmatine. N1-[(S)-3-amino-3-carboxypropyl]agmatine + NADP+ + H2O <=> Agmatine + L-Aspartate 4-semialdehyde + NADPH + H+ (R13291, EC 1.5.1.55). Catalysed by carboxyaminopropylagmatine dehydrogenase: lys1 (CHAB381_0061).
N1-[(S)-3-amino-3-carboxypropyl]agmatine => N1-(3-Aminopropyl)agmatine. N1-[(S)-3-amino-3-carboxypropyl]agmatine <=> N1-(3-Aminopropyl)agmatine + CO2 (R13284, EC 4.1.1.127). Catalysed by carboxyaminopropylagmatine decarboxylase: nspC (CHAB381_0118).
L-1-Pyrroline-3-hydroxy-5-carboxylate => Hydroxyproline. Hydroxyproline + NAD+ <=> L-1-Pyrroline-3-hydroxy-5-carboxylate + NADH + H+ (R03291, EC 1.5.1.2). Catalysed by pyrroline-5-carboxylate reductase: proC.
L-1-Pyrroline-3-hydroxy-5-carboxylate => Hydroxyproline. Hydroxyproline + NADP+ <=> L-1-Pyrroline-3-hydroxy-5-carboxylate + NADPH + H+ (R03293, EC 1.5.1.2). Catalysed by pyrroline-5-carboxylate reductase: proC.
L-erythro-4-Hydroxyglutamate => (4R)-4-Hydroxy-2-oxoglutarate. L-erythro-4-Hydroxyglutamate + 2-Oxoglutarate <=> (4R)-4-Hydroxy-2-oxoglutarate + L-Glutamate (R05052, EC 2.6.1.1). Catalysed by aspartate aminotransferase: CHAB381_0928.
L-erythro-4-Hydroxyglutamate => (4R)-4-Hydroxy-2-oxoglutarate. D-Aspartate + (4R)-4-Hydroxy-2-oxoglutarate <=> Oxaloacetate + L-erythro-4-Hydroxyglutamate (R05053, EC 2.6.1.21). Catalysed by D-alanine transaminase: CHAB381_1083.

[Modules complete in this genome]
Proline biosynthesis, glutamate => proline (M00015)
